2-deoxy-D-ribose 1-phosphate degradation in Thryothorus ludovicianus

Class: Carbohydrate degradation. Proteins placed by automatic annotation (unreviewed entries).

Sub-pathway: D-glyceraldehyde 3-phosphate and acetaldehyde from 2-deoxy-alpha-D-ribose 1-phosphate
Step 2 of 2: deoxyribose-phosphate aldolase (EC 4.1.2.4). Genes: Dera (THRLUD_R01332, A0A7K7YZX4)
  2-deoxy-D-ribose 5-phosphate = D-glyceraldehyde 3-phosphate + acetaldehyde [RHEA:12821]
